# Photosynthesis > photophosphorylation > cytochrome b6/f complex > Rieske iron-sulfur component PetC

Organism: Panicum hallii
Source: MapMan bin assignment (PLAZA 5.0)

Genes assigned to this bin (1):
- Pahal.1G123700

Identifier: 1.1.2.3
Parent bin: Photosynthesis > photophosphorylation > cytochrome b6/f complex
